Clusters of the STRING functional association network
Organism: Xenopus tropicalis
Each line gives the genes, then the name.

CHPF, hs3st1, glce, LOC100125092, extl2, GPC6, chsy3, jak2-2, xylt1, chsy1, ndst2, csgalnact2, hs6st1, hs3st5, extl3, b3gat3, sdc2, NDST4, b3galt6, ext1, hs2st1, ext2, csgalnact1, xylt2, des.1-2, ENSXETP00000047090, b4galt7, GPC3, sdc3, GPC2 -> Glycosaminoglycan biosynthesis - heparan sulfate / heparin, and glucuronosyl-N-acetylgalactosaminyl-proteoglycan 4-beta-N-acetylgalactosaminyltransferase activity
CHPF, hs3st1, glce, LOC100125092, extl2, chsy3, jak2-2, xylt1, chsy1, ndst2, csgalnact2, hs6st1, hs3st5, extl3, b3gat3, b3galt6, ext1, hs2st1, ext2, csgalnact1, xylt2, des.1-2, ENSXETP00000047090, b4galt7 -> Glycosaminoglycan biosynthesis - heparan sulfate / heparin, and glucuronosyl-N-acetylgalactosaminyl-proteoglycan 4-beta-N-acetylgalactosaminyltransferase activity
CHPF, glce, extl2, chsy3, jak2-2, xylt1, chsy1, ndst2, csgalnact2, extl3, b3gat3, b3galt6, ext1, hs2st1, ext2, csgalnact1, xylt2, b4galt7 -> Glycosaminoglycan biosynthesis - heparan sulfate / heparin, and glucuronosyl-N-acetylgalactosaminyl-proteoglycan 4-beta-N-acetylgalactosaminyltransferase activity
glce, extl2, xylt1, ndst2, extl3, b3galt6, ext1, hs2st1, ext2, xylt2, b4galt7 -> Glycosaminoglycan biosynthesis - heparan sulfate / heparin
glce, ndst2, ext1, hs2st1, ext2 -> glucuronosyl-N-acetylglucosaminyl-proteoglycan 4-alpha-N-acetylglucosaminyltransferase activity, and Heparin biosynthetic process
pld6, piwil4, henmt1, piwil3, pum1, piwil2, TDRD6, tdrkh, TDRD1, nanos1, NANOS3, tdrd9, TDRD15, SAMD4B, PUM2, fkbp6, piwil1, mov10l1, tdrd12, LOC100494487, ddx4, dnd1, tdrd5, chd7, mov10, asz1, ell-2, dazl -> Pole plasm, and Nanos RNA binding domain
CHPF, chsy1, csgalnact2, b3gat3, csgalnact1 -> glucuronosyl-N-acetylgalactosaminyl-proteoglycan 4-beta-N-acetylgalactosaminyltransferase activity
pld6, piwil4, henmt1, piwil3, piwil2, TDRD6, tdrkh, TDRD1, tdrd9, TDRD15, fkbp6, piwil1, mov10l1, tdrd12, tdrd5, mov10, asz1 -> piRNA metabolic process, and piRNA binding
GPC6, sdc2, GPC3, sdc3, GPC2 -> Proteoglycan
pld6, henmt1, tdrkh, TDRD1, tdrd9, fkbp6, piwil1, mov10l1, tdrd12, tdrd5, asz1 -> piRNA metabolic process
pxylp1, CHST10, coro2b, b3gat1l, dusp11, b3gat2, SHROOM3, dusp11.2, scara5, ENSXETP00000041220, b3gat1 -> Mixed, incl. Glycosyltransferase family 43, and Polynucleotide 5 dephosphorylation
CHST10, b3gat1l, b3gat2, SHROOM3, dusp11.2, b3gat1 -> Glycosyltransferase family 43, and Apx/Shroom domain ASD1
henmt1, TDRD1, tdrd9, fkbp6, piwil1, tdrd5 -> piRNA metabolic process
rps21, rpl31, uba52, rps8, rpl6, rps23, rpl18, rps19, rps3a, rps7, rps29, rpl38, rpl24, rpl13, rps4x, rpl10, rpl30, rpl4, rpl17, rpl35a, rpsa, rpl28, rpl21, rpl27, rpl7a, rps6, rpl27a, rpl36a, rpl18a, rpl37, rps28p9, rpl26, rpl29, RPL12, rps16, rbm6, rps12, rpl8, rpl39, rps5, rack1, rps10, rps18, rpl19, rpl23, rps24, rps11, rpl15, rps27l, rpl36, rps26, rpl7 -> Cytosolic ribosome
cmtr1, rngtt, camta1, bcdin3d, rnmt, CMTR2, psme3, UST, zc3h10, fam192a, CPNE2, ramac -> Mixed, incl. 7-methylguanosine mRNA capping, and Bicoid-interacting protein 3 (Bin3)
cmtr1, rngtt, rnmt, CMTR2, UST, ramac -> 7-methylguanosine mRNA capping
chst3, tpcn2, commd9-2, chst2, chst4, usf2, mrps15-3, ENSXETP00000012466, dnajc8, oga, lmbr1l, DSEL, chst11, chst12, chst7, LOC105945848, AVPI1, slc25a40, mrps23-2, mrps36, LOC100485834, CHST15, GFM2, MTMR8, vill, chst6, cdr2l, chst4-2, itga2b.2, mfge8, CHST14 -> Mixed, incl. N-acetylglucosamine 6-O-sulfotransferase activity, and Mitochondrial translation
tpcn2, usf2, mrps15-3, dnajc8, oga, lmbr1l, LOC105945848, slc25a40, mrps23-2, mrps36, GFM2, MTMR8, vill, cdr2l, itga2b.2, mfge8 -> Mixed, incl. Mitochondrial translation, and Vesicle-mediated cholesterol transport
tpcn2, usf2, mrps15-3, oga, slc25a40, mrps23-2, mrps36, GFM2, MTMR8, vill, mfge8 -> Mitochondrial translation, and Vesicle-mediated cholesterol transport
tpcn2, usf2, mrps15-3, mrps23-2, mrps36, MTMR8 -> Mitochondrial translation, and Vesicle-mediated cholesterol transport
oga, slc25a40, GFM2, vill, mfge8 -> Mixed, incl. Villin headpiece domain, and Elongation factor G, domain IV
dnajc8, lmbr1l, LOC105945848, cdr2l, itga2b.2 -> Mixed, incl. Octopamine metabolic process, and LMBR1-like membrane protein
chst3, commd9-2, chst2, chst4, DSEL, chst11, chst12, chst7, LOC100485834, CHST15, chst4-2, CHST14 -> N-acetylglucosamine 6-O-sulfotransferase activity, and Chondroitin 4-sulfotransferase activity
chst3, DSEL, chst7, CHST15, CHST14 -> Chondroitin 6-sulfotransferase activity, and Dermatan sulfate proteoglycan metabolic process
LOC100145442, nell2, GLG1, nmt2, loxl4, RNFT2, scnn1a, lman2l, atp13a1, ralgapa2, mstn.2, mstn.1, enpp4, ENSXETP00000018850, znf280d, tpbg-2, tmem14c, nmt1, acbd7, BTBD11, FGR, c9orf64-2, LOC100489507, prom1, MSTO1, tafa2, adgrg1, arl8a, COX20, hif1a-2, SIK3, slc11a1, FAM234B, tmem97, abraxas1-2, vdac1-3, LOC100497652, efcab14, elf2, hvcn1, samd15, cox16, TM9SF2, robo3, stk10, cacna1e, acbd6, pgrmc1, palmd, PHF20L1, acbd5, lman2, tmem106b, loxl2, dmbx1, adam9 -> Mixed, incl. Neutrophil degranulation, and Acyl-CoA-binding protein, ACBP
nell2, GLG1, nmt2, loxl4, RNFT2, lman2l, atp13a1, ralgapa2, enpp4, ENSXETP00000018850, znf280d, nmt1, acbd7, BTBD11, FGR, c9orf64-2, LOC100489507, prom1, MSTO1, adgrg1, arl8a, slc11a1, FAM234B, tmem97, abraxas1-2, vdac1-3, elf2, hvcn1, samd15, TM9SF2, robo3, stk10, cacna1e, acbd6, pgrmc1, palmd, PHF20L1, acbd5, lman2, tmem106b, loxl2 -> Mixed, incl. Neutrophil degranulation, and Acyl-CoA-binding protein, ACBP
nell2, GLG1, nmt2, RNFT2, lman2l, atp13a1, ralgapa2, enpp4, znf280d, nmt1, acbd7, c9orf64-2, LOC100489507, prom1, MSTO1, adgrg1, arl8a, slc11a1, FAM234B, tmem97, hvcn1, samd15, TM9SF2, robo3, stk10, cacna1e, acbd6, pgrmc1, palmd, PHF20L1, acbd5, lman2 -> Mixed, incl. Acyl-CoA-binding protein, ACBP, and Neutrophil degranulation
nell2, RNFT2, atp13a1, ralgapa2, enpp4, znf280d, prom1, MSTO1, adgrg1, arl8a, slc11a1, tmem97, hvcn1, robo3, stk10, cacna1e, pgrmc1, palmd, PHF20L1, acbd5 -> Mixed, incl. RHOC GTPase cycle, and GPS motif
nell2, atp13a1, enpp4, znf280d, MSTO1, arl8a, slc11a1, robo3, cacna1e, palmd, PHF20L1 -> Mostly uncharacterized, incl. NRAMP family, and PH-BEACH domain
rps21, rpl31, uba52, rps8, rpl6, rps23, rpl18, rps19, rps3a, rps7, rps29, rpl38, rpl24, rps4x, rpl10, rpl30, rpl4, rpl17, rpl35a, rpsa, rpl28, rpl21, rpl27, rpl7a, rps6, rpl27a, rpl18a, rpl37, rps28p9, rpl26, RPL12, rps16, rbm6, rps12, rpl8, rps5, rack1, rps10, rps18, rpl19, rpl23, rpl15, rpl36, rps26, rpl7 -> Cytosolic ribosome
enpp4, arl8a, slc11a1, cacna1e, palmd -> Mixed, incl. NRAMP family, and GPCR family 2, EMR1-like receptor
adgrg1, tmem97, hvcn1, stk10, pgrmc1 -> Mixed, incl. EXPERA domain, and Polo kinase kinase
GLG1, nmt2, lman2l, nmt1, acbd7, c9orf64-2, LOC100489507, FAM234B, samd15, TM9SF2, acbd6, lman2 -> Mixed, incl. N-terminal peptidyl-glycine N-myristoylation, and Legume-like lectin family
GLG1, LOC100489507, FAM234B, TM9SF2, lman2 -> Regulation of heparan sulfate proteoglycan biosynthetic process, and Legume-like lectin family
nmt2, nmt1, acbd7, samd15, acbd6 -> N-terminal peptidyl-glycine N-myristoylation, and Acyl-CoA-binding protein, ACBP
BTBD11, FGR, abraxas1-2, vdac1-3, elf2, tmem106b -> Mixed, incl. Eukaryotic porin/Tom40, and Protein of unknown function (DUF1356)
LOC100145442, scnn1a, mstn.2, mstn.1, tpbg-2, tmem14c, tafa2, COX20, hif1a-2, SIK3, LOC100497652, efcab14, cox16, dmbx1, adam9 -> Mixed, incl. Endosomal/Vacuolar pathway, and Negative regulation of skeletal muscle tissue growth
LOC100145442, scnn1a, mstn.2, mstn.1, tpbg-2, tafa2, hif1a-2, adam9 -> Mixed, incl. Negative regulation of skeletal muscle tissue growth, and Endosomal/Vacuolar pathway
piwil4, piwil3, piwil2, TDRD6, TDRD15 -> piRNA binding, and P granule organization
rps21, rpl31, rps8, rpl6, rps23, rpl18, rps7, rps29, rpl38, rpl24, rpl4, rpl17, rpl35a, rpsa, rpl28, rpl21, rpl7a, rps6, rpl27a, rpl18a, rpl37, rps28p9, RPL12, rps16, rbm6, rpl8, rps5, rps10, rps18, rpl19, rpl23, rpl15, rps26, rpl7 -> Cytosolic ribosome
